MapMan bin: Lipid metabolism > lipid degradation > sphingolipid degradation > sphingosine-1-phosphate lyase
Species: Chara braunii
Database: MapMan bin assignment (PLAZA 5.0)
Identifier: 5.7.5.4
Parent bin: Lipid metabolism > lipid degradation > sphingolipid degradation

Genes assigned to this bin (1):
- CBR_g49954
